One subsystem of EMBL GEMs Marivita geojedonensis DPG 138, a genome-scale metabolic model of Marivita geojedonensis DPG 138: 11 reactions and 8 genes.
The model file names no subsystems; reactions are grouped by the subsystem or pathway that their identifiers have in BiGG, VMH, KEGG or MetaCyc, so a group may be only a fragment of its pathway.

1. Murein D,D-carboxypeptidase (murein5p3p) (periplasm), EC 3.4.16.4
   H2O + Two linked disacharide pentapeptide and tripeptide murein units (uncrosslinked, middle of chain) -> D-Alanine + Two linked disacharide tetrapeptide and tripeptide murein units (uncrosslinked, middle of chain)  (periplasm)
   Genes: WP_085635616.1 or WP_085636083.1 or WP_085636321.1

2. Murein polymerizing transglycosylase
   2 Undecaprenyl-diphospho-N-acetylmuramoyl-(N-acetylglucosamine)-L-ala-D-glu-meso-2,6-diaminopimeloyl-D-ala-D-ala [cytosol] -> 2 H+ [cytosol] + 2 Undecaprenyl diphosphate [cytosol] + Two linked disacharide pentapeptide murein units (uncrosslinked, middle of chain) [periplasm]
   Genes: WP_085634874.1 or WP_085635839.1 or WP_085641462.1

3. Murein crosslinking transpeptidase 1A:(A2pm->D-ala) (periplasm)
   Two linked disacharide pentapeptide murein units (uncrosslinked, middle of chain) -> D-Alanine + Two disacharide linked murein units, pentapeptide crosslinked tetrapeptide (A2pm->D-ala) (middle of chain)  (periplasm)
   Genes: WP_085634666.1

4. Murein D,D-carboxypeptidase (murein5px4p) (periplasm), EC 3.4.16.4
   H2O + Two disacharide linked murein units, pentapeptide crosslinked tetrapeptide (A2pm->D-ala) (middle of chain) -> D-Alanine + Two disacharide linked murein units, tetrapeptide corsslinked tetrapeptide (A2pm->D-ala) (middle of chain)  (periplasm)
   Genes: WP_085635616.1 or WP_085636083.1 or WP_085636321.1

5. Murein crosslinking transpeptidase 1B:(A2pm->A2pm) (periplasm)
   Two linked disacharide pentapeptide murein units (uncrosslinked, middle of chain) -> D-Alanyl-D-alanine + Two disacharide linked murein units, pentapeptide corsslinked tripeptide (A2pm->A2pm) (middle of chain)  (periplasm)
   Genes: WP_085634666.1

6. Murein L,D-carboxypeptidase (murein5px3p) (periplasm), EC 3.4.17.13
   H2O + Two disacharide linked murein units, pentapeptide corsslinked tripeptide (A2pm->A2pm) (middle of chain) -> D-Alanyl-D-alanine + Two disacharide linked murein units, tripeptide crosslinked tripeptide (A2pm->A2pm) (middle of chain)  (periplasm)

7. Murein D,D-carboxypeptidase (murein5p5p) (periplasm), EC 3.4.16.4
   H2O + Two linked disacharide pentapeptide murein units (uncrosslinked, middle of chain) -> D-Alanine + Two linked disacharide pentapeptide and tetrapeptide murein units (uncrosslinked, middle of chain)  (periplasm)
   Genes: WP_085635616.1 or WP_085636083.1 or WP_085636321.1

8. Murein D,D-carboxypeptidase (murein5p4p) (periplasm), EC 3.4.16.4
   H2O + Two linked disacharide pentapeptide and tetrapeptide murein units (uncrosslinked, middle of chain) -> D-Alanine + Two linked disacharide tetrapeptide murein units (uncrosslinked, middle of chain)  (periplasm)
   Genes: WP_085635616.1 or WP_085636083.1 or WP_085636321.1

9. Murein polymerizing transglycosylase 2 (three linked units)
   Undecaprenyl-diphospho-N-acetylmuramoyl-(N-acetylglucosamine)-L-ala-D-glu-meso-2,6-diaminopimeloyl-D-ala-D-ala [cytosol] + Two linked disacharide pentapeptide murein units (uncrosslinked, middle of chain) [periplasm] -> H+ [cytosol] + Undecaprenyl diphosphate [cytosol] + Three linked disacharide pentapeptide murein units (uncrosslinked, middle of chain) [periplasm]
   Genes: WP_085635252.1

10. Murein crosslinking transpeptidase 1A:(A2pm->D-ala) (periplasm)
   Three linked disacharide pentapeptide murein units (uncrosslinked, middle of chain) -> 2 D-Alanine + Three disacharide linked murein units (pentapeptide crosslinked tetrapeptide (A2pm->D-ala) tetrapeptide corsslinked tetrapeptide (A2pm->D-ala)) (middle of chain)  (periplasm)
   Genes: WP_085634666.1

11. Murein D,D-carboxypeptidase (murein5px4px4p) (periplasm), EC 3.4.16.4
   H2O + Three disacharide linked murein units (pentapeptide crosslinked tetrapeptide (A2pm->D-ala) tetrapeptide corsslinked tetrapeptide (A2pm->D-ala)) (middle of chain) -> D-Alanine + Three disacharide linked murein units (tetrapeptide crosslinked tetrapeptide (A2pm->D-ala) & tetrapeptide corsslinked tetrapeptide (A2pm->D-ala)) (middle of chain)  (periplasm)
   Genes: WP_085635616.1 or WP_085636083.1 or WP_085636321.1

Genes: WP_085634666.1, WP_085635616.1, WP_085636083.1, WP_085636321.1, WP_085634874.1, WP_085635839.1, WP_085641462.1, WP_085635252.1

Subsystem: Murein Biosynthesis